MapMan bin: Vesicle trafficking > post-Golgi trafficking > target membrane fusion > regulation > tethering factor (TNO1)
Species: Aegilops tauschii
Database: MapMan bin assignment (PLAZA 5.0)
Identifier: 22.3.5.2.2
Parent bin: Vesicle trafficking > post-Golgi trafficking > target membrane fusion > regulation

Genes assigned to this bin (1):
- AET6Gv20561600
